A KEGG organism pathway
Organism: Hipposideros armiger (great roundleaf bat) (Eukaryotes > Animals > Mammals > Chiroptera)
The steps and any description are KEGG's general ones. This genome's genes are matched to them by orthology.

## Reaction sequence 1
1) Lactosylceramide => Lc3Cer. UDP-N-acetyl-D-glucosamine + Lactosylceramide <=> UDP + Lc3Cer (R05971, EC 2.4.1.206). Catalysed by beta-1,3-N-acetylglucosaminyltransferase 5: B3GNT5 (109396440).
2) Lc3Cer => Lc4Cer. UDP-D-galactose + Lc3Cer <=> UDP + Lc4Cer (R06006, EC 2.4.1.86). Catalysed by beta-1,3-galactosyltransferase 5: B3GALT5 (109389850); beta-1,3-galactosyltransferase 1: B3GALT1 (109390293); beta-1,3-galactosyltransferase 2: B3GALT2 (109380496).

## Further reactions
  Lc3Cer => Paragloboside. UDP-D-galactose + Lc3Cer <=> UDP + Paragloboside (R05977, EC 2.4.1.275, 2.4.1.-). Catalysed by beta-1,4-galactosyltransferase 1: B4GALT1 (109371790); beta-1,4-galactosyltransferase 2: B4GALT2 (109383427); beta-1,4-galactosyltransferase 3: B4GALT3 (109376935); beta-1,4-galactosyltransferase 4: B4GALT4 (109386911).
  Lc4Cer => 3'-isoLM1. CMP-N-acetylneuraminate + Lc4Cer <=> CMP + 3'-isoLM1 (R06153, EC 2.4.3.6). Catalysed by N-acetyllactosaminide alpha-2,3-sialyltransferase (sialyltransferase 6): ST3GAL3 (109383404); beta-galactoside alpha-2,3-sialyltransferase (sialyltransferase 4C): ST3GAL4 (109391392).
  Lc4Cer => IV2Fuc-Lc4Cer. GDP-L-fucose + Lc4Cer <=> GDP + IV2Fuc-Lc4Cer (R06156, EC 2.4.1.69). Catalysed by galactoside 2-L-fucosyltransferase 1/2: FUT2 (109391063), FUT1 (109391098).
  Lc4Cer => (Gal)3 (Glc)1 (GlcNAc)1 (Cer)1. UDP-D-galactose + Lc4Cer <=> UDP + G00038 (R06169, EC 2.4.1.87). Catalysed by N-acetyllactosaminide 3-alpha-galactosyltransferase: 109383944, GGTA1 (109385732).
  (Gal)3 (Glc)1 (GlcNAc)1 (Cer)1 => Type IB glycolipid. GDP-L-fucose + G00038 <=> GDP + Type IB glycolipid (R06170, EC 2.4.1.69). Catalysed by galactoside 2-L-fucosyltransferase 1/2: FUT2, FUT1.
  Paragloboside => nLc5Cer. UDP-N-acetyl-D-glucosamine + Paragloboside <=> UDP + nLc5Cer (R05975, EC 2.4.1.149). Catalysed by N-acetyllactosaminide beta-1,3-N-acetylglucosaminyltransferase: B3GNT2 (109377910); beta-1,3-N-acetylglucosaminyltransferase 3: B3GNT3 (109382386); beta-1,3-N-acetylglucosaminyltransferase 4: B3GNT4 (109386073).
  nLc5Cer => nLc6Cer. UDP-D-galactose + nLc5Cer <=> UDP + nLc6Cer (R06033, EC 2.4.1.-). Catalysed by beta-1,4-galactosyltransferase 1: B4GALT1; beta-1,4-galactosyltransferase 3: B4GALT3; beta-1,4-galactosyltransferase 4: B4GALT4.
  nLc6Cer => nLc7Cer. UDP-N-acetyl-D-glucosamine + nLc6Cer <=> UDP + nLc7Cer (R05974, EC 2.4.1.149). Catalysed by N-acetyllactosaminide beta-1,3-N-acetylglucosaminyltransferase: B3GNT2; beta-1,3-N-acetylglucosaminyltransferase 3: B3GNT3.
  nLc6Cer => VI2Fuc-nLc6. GDP-L-fucose + nLc6Cer <=> GDP + VI2Fuc-nLc6 (R06035, EC 2.4.1.69). Catalysed by galactoside 2-L-fucosyltransferase 1/2: FUT2, FUT1.
  VI2Fuc-nLc6 => (Gal)3 (Glc)1 (GlcNAc)2 (LFuc)2 (Cer)1. GDP-L-fucose + VI2Fuc-nLc6 <=> GDP + G00081 (R06076, EC 2.4.1.152). Catalysed by 4-galactosyl-N-acetylglucosaminide 3-alpha-L-fucosyltransferase: FUT9 (109373534); galactoside alpha-1,3-fucosyltransferase 4: FUT4 (109390554).
  (Gal)3 (Glc)1 (GlcNAc)2 (LFuc)2 (Cer)1 => Trifucosyl Lewis y. GDP-L-fucose + G00081 <=> GDP + Trifucosyl Lewis y (R06227, EC 2.4.1.152, 2.4.1.-). Catalysed by 4-galactosyl-N-acetylglucosaminide 3-alpha-L-fucosyltransferase: FUT9; galactoside alpha-1,3-fucosyltransferase 4: FUT4.
  nLc6Cer => VI3NeuAc-nLc6Cer. CMP-N-acetylneuraminate + nLc6Cer <=> CMP + VI3NeuAc-nLc6Cer (R06037, EC 2.4.3.6). Catalysed by N-acetyllactosaminide alpha-2,3-sialyltransferase (sialyltransferase 10): ST3GAL6 (109377051).
  nLc6Cer => V3Fuc-nLc6Cer. GDP-L-fucose + nLc6Cer <=> GDP + V3Fuc-nLc6Cer (R06038, EC 2.4.1.152, 2.4.1.-). Catalysed by 4-galactosyl-N-acetylglucosaminide 3-alpha-L-fucosyltransferase: FUT9; galactoside alpha-1,3-fucosyltransferase 4: FUT4.
  V3Fuc-nLc6Cer => V3Fuc,III3Fuc-nLc6Cer. GDP-L-fucose + V3Fuc-nLc6Cer <=> GDP + V3Fuc,III3Fuc-nLc6Cer (R06221, EC 2.4.1.152, 2.4.1.-). Catalysed by 4-galactosyl-N-acetylglucosaminide 3-alpha-L-fucosyltransferase: FUT9; galactoside alpha-1,3-fucosyltransferase 4: FUT4.
  nLc6Cer => (Gal)3 (Glc)1 (GlcNAc)3 (Cer)1. UDP-N-acetyl-D-glucosamine + nLc6Cer <=> UDP + G00077 (R06189, EC 2.4.1.150). Catalysed by N-acetyllactosaminide beta-1,6-N-acetylglucosaminyltransferase: GCNT2 (109377537).
  nLc6Cer => III3Fuc-nLc6Cer. GDP-L-fucose + nLc6Cer <=> GDP + III3Fuc-nLc6Cer (R06230, EC 2.4.1.152, 2.4.1.-). Catalysed by 4-galactosyl-N-acetylglucosaminide 3-alpha-L-fucosyltransferase: FUT9; galactoside alpha-1,3-fucosyltransferase 4: FUT4.
  Paragloboside => IV3Gala-nLc4-Cer. UDP-D-galactose + Paragloboside <=> UDP + IV3Gala-nLc4-Cer (R05978, EC 2.4.1.87). Catalysed by N-acetyllactosaminide 3-alpha-galactosyltransferase: 109383944, GGTA1.
  IV3Gala-nLc4-Cer => Type II B antigen. GDP-L-fucose + IV3Gala-nLc4-Cer <=> GDP + Type II B antigen (R06027, EC 2.4.1.-). Catalysed by galactoside 2-L-fucosyltransferase 1/2: FUT2, FUT1.
  Paragloboside => IV2Fuc-nLc4Cer. GDP-L-fucose + Paragloboside <=> GDP + IV2Fuc-nLc4Cer (R06024, EC 2.4.1.69). Catalysed by galactoside 2-L-fucosyltransferase 1/2: FUT2, FUT1.
  IV2Fuc-nLc4Cer => III3,IV2Fuc-nLc4Cer. GDP-L-fucose + IV2Fuc-nLc4Cer <=> GDP + III3,IV2Fuc-nLc4Cer (R06095, EC 2.4.1.152, 2.4.1.-). Catalysed by 4-galactosyl-N-acetylglucosaminide 3-alpha-L-fucosyltransferase: FUT9; galactoside alpha-1,3-fucosyltransferase 4: FUT4.
  Paragloboside => III3Fuc-nLc4Cer. GDP-L-fucose + Paragloboside <=> GDP + III3Fuc-nLc4Cer (R06025, EC 2.4.1.152, 2.4.1.-). Catalysed by 4-galactosyl-N-acetylglucosaminide 3-alpha-L-fucosyltransferase: FUT9; galactoside alpha-1,3-fucosyltransferase 4: FUT4.
  Paragloboside => Sialyl-3-paragloboside. CMP-N-acetylneuraminate + Paragloboside <=> CMP + Sialyl-3-paragloboside (R06026, EC 2.4.3.6). Catalysed by N-acetyllactosaminide alpha-2,3-sialyltransferase (sialyltransferase 10): ST3GAL6.
  Sialyl-3-paragloboside => 3',8'-LD1. CMP-N-acetylneuraminate + Sialyl-3-paragloboside <=> CMP + 3',8'-LD1 (R06032, EC 2.4.3.8). Catalysed by alpha-N-acetylneuraminate alpha-2,8-sialyltransferase (sialyltransferase 8A): ST8SIA1 (109375156).
  Sialyl-3-paragloboside => IV3NeuAc,III3Fuc-nLc4Cer. GDP-L-fucose + Sialyl-3-paragloboside <=> GDP + IV3NeuAc,III3Fuc-nLc4Cer (R06075, EC 2.4.1.-). Catalysed by galactoside alpha-1,3-fucosyltransferase 4: FUT4; galactoside alpha-1,3-fucosyltransferase 7: FUT7 (109381740).
  Sialyl-3-paragloboside => IV4GalNAcb-SPG ganglioside. Sialyl-3-paragloboside + UDP-N-acetyl-D-galactosamine <=> IV4GalNAcb-SPG ganglioside + UDP (R13169, EC 2.4.1.165). Catalysed by beta-1,4-N-acetylgalactosaminyltransferase 2: B4GALNT2 (109380657).
  Paragloboside => IV4Gala-nLc4-Cer. UDP-D-galactose + Paragloboside <=> UDP + IV4Gala-nLc4-Cer (R11375, EC 2.4.1.228). Catalysed by lactosylceramide 4-alpha-galactosyltransferase: A4GALT (109371482).
  Paragloboside => PX2. UDP-N-acetyl-D-galactosamine + Paragloboside <=> UDP + PX2 (R11378, EC 2.4.1.79). Catalysed by galactosylgalactosylglucosylceramide beta-D-acetylgalactosaminyltransferase: B3GALNT1 (109373391).
  Gal-TypeIIA glycolipid => Type IIIH glycolipid. GDP-L-fucose + Gal-TypeIIA glycolipid <=> GDP + Type IIIH glycolipid (R06031, EC 2.4.1.69). Catalysed by galactoside 2-L-fucosyltransferase 1/2: FUT2, FUT1.
  nLc8Cer => (Gal)4 (Glc)1 (GlcNAc)3 (LFuc)1 (Cer)1. GDP-L-fucose + nLc8Cer <=> GDP + G00084 (R06039, EC 2.4.1.152, 2.4.1.-). Catalysed by 4-galactosyl-N-acetylglucosaminide 3-alpha-L-fucosyltransferase: FUT9; galactoside alpha-1,3-fucosyltransferase 4: FUT4.
  (Gal)4 (Glc)1 (GlcNAc)3 (LFuc)1 (Cer)1 => (Gal)4 (Glc)1 (GlcNAc)3 (LFuc)2 (Cer)1. GDP-L-fucose + G00084 <=> GDP + G00085 (R06222, EC 2.4.1.152, 2.4.1.-). Catalysed by 4-galactosyl-N-acetylglucosaminide 3-alpha-L-fucosyltransferase: FUT9; galactoside alpha-1,3-fucosyltransferase 4: FUT4.
  (Gal)4 (Glc)1 (GlcNAc)3 (LFuc)2 (Cer)1 => (Gal)4 (Glc)1 (GlcNAc)3 (LFuc)3 (Cer)1. GDP-L-fucose + G00085 <=> GDP + G00086 (R06224, EC 2.4.1.152, 2.4.1.-). Catalysed by 4-galactosyl-N-acetylglucosaminide 3-alpha-L-fucosyltransferase: FUT9; galactoside alpha-1,3-fucosyltransferase 4: FUT4.
  (Gal)4 (GalNAc)1 (Glc)1 (GlcNAc)2 (LFuc)1 (Cer)1 => (Gal)4 (GalNAc)1 (Glc)1 (GlcNAc)2 (LFuc)2 (Cer)1. GDP-L-fucose + G00073 <=> GDP + G00074 (R06041, EC 2.4.1.69). Catalysed by galactoside 2-L-fucosyltransferase 1/2: FUT2, FUT1.
  GDP-L-fucose + iso-nLc8Cer <=> GDP + Monofucosyllactoisooctaosylceramide (R06085, EC 2.4.1.69). Catalysed by galactoside 2-L-fucosyltransferase 1/2: FUT2, FUT1.
  GDP-L-fucose + Monofucosyllactoisooctaosylceramide <=> GDP + G00079 (R06086, EC 2.4.1.69). Catalysed by galactoside 2-L-fucosyltransferase 1/2: FUT2, FUT1.
  GDP-L-fucose + iso-nLc8Cer <=> GDP + Monofucosyllactoisooctaosylceramide (R06089, EC 2.4.1.69). Catalysed by galactoside 2-L-fucosyltransferase 1/2: FUT2, FUT1.
  GDP-L-fucose + Monofucosyllactoisooctaosylceramide <=> GDP + G00079 (R06090, EC 2.4.1.69). Catalysed by galactoside 2-L-fucosyltransferase 1/2: FUT2, FUT1.

Name of this pathway: Glycosphingolipid biosynthesis - lacto and neolacto series - Hipposideros armiger (great roundleaf bat)
KEGG pathway hai00601
Class: Metabolism > Glycan biosynthesis and metabolism

## Modules complete in this genome
  Glycosphingolipid biosynthesis, lacto-series, LacCer => Lc4Cer (M00070)
  Glycosphingolipid biosynthesis, neolacto-series, LacCer => nLc4Cer (M00071)
